L-cysteine biosynthesis in Anoxybacillus kestanbolensis

Class: Amino-acid biosynthesis. Proteins placed by automatic annotation (unreviewed entries).

Sub-pathway: L-cysteine from L-serine
Step 1 of 2: serine O-acetyltransferase (EC 2.3.1.30). Genes: BO219_14215 (A0A1V3FES6)
  L-serine + acetyl-CoA = O-acetyl-L-serine + CoA [RHEA:24560]
Step 2 of 2: cysteine synthase (EC 2.5.1.47). Genes: BO219_02700 (A0A1V3FRU1), BO219_02290 (A0A1V3FV76)
  O-acetyl-L-serine + hydrogen sulfide = L-cysteine + acetate [RHEA:14829]
